Phosphatidylethanolamine biosynthesis in Capitella teleta

Class: Phospholipid metabolism. Proteins placed by automatic annotation (unreviewed entries).

Sub-pathway: phosphatidylethanolamine from CDP-diacylglycerol
Step 2 of 2: phosphatidylserine decarboxylase (EC 4.1.1.65). Genes: CapteG227710 (R7TXD7), CapteG223362 (R7UW94)
  a 1,2-diacyl-sn-glycero-3-phospho-L-serine + H(+) = a 1,2-diacyl-sn-glycero-3-phosphoethanolamine + CO2 [RHEA:20828]

Not placed at a step:
Other members. Genes: CapteG182386 (R7T8E9), CapteG160543 (R7TKI2), CapteG162811 (R7UQB6), CapteG143162 (R7UQL0), CapteG94695 (X2BCB2)
